L-serine biosynthesis in Cobetia crustatorum

Class: Amino-acid biosynthesis. Proteins placed by automatic annotation (unreviewed entries).

Sub-pathway: L-serine from 3-phospho-D-glycerate
Step 1 of 3: phosphoglycerate dehydrogenase (EC 1.1.1.95); 2-oxoglutarate reductase (EC 1.1.1.399). Genes: serA (FQP86_05570, A0A558HS80)
  (2R)-3-phosphoglycerate + NAD(+) = 3-phosphooxypyruvate + NADH + H(+) [RHEA:12641]
  (R)-2-hydroxyglutarate + NAD(+) = 2-oxoglutarate + NADH + H(+) [RHEA:49612]
Step 2 of 3: phosphoserine transaminase (EC 2.6.1.52). Genes: serC (FQP86_12310, A0A558HJB8)
  O-phospho-L-serine + 2-oxoglutarate = 3-phosphooxypyruvate + L-glutamate [RHEA:14329]
  4-(phosphooxy)-L-threonine + 2-oxoglutarate = (R)-3-hydroxy-2-oxo-4-phosphooxybutanoate + L-glutamate [RHEA:16573]
Step 3 of 3: phosphoserine phosphatase (EC 3.1.3.3). Genes: serB (FQP86_00560, A0A558HWW3)
  O-phospho-L-serine + H2O = L-serine + phosphate [RHEA:21208]
  O-phospho-D-serine + H2O = D-serine + phosphate [RHEA:24873]
